WWP1: predicted functional interactions
Reactome functional interaction network. Organism: Homo sapiens.

WWP1 has a predicted functional interaction (classifier score) with ARHGAP24 (0.89), ARRDC1 (0.93), ARRDC4 (0.93), CORO1C (0.89), FAU (0.89), ITCH (0.94), NDFIP1 (0.92), NDFIP2 (0.93), PRKAA2 (0.89), RAPGEF6 (0.89), RBBP6 (0.88), RNF11 (0.89), RPSA (0.89), SLC2A1 (0.89), SMAD5 (0.91), TRAF6 (0.91), UBE2D1 (0.92), UBE2L3 (0.89), UBE2L5 (0.89), WWP2 (0.99).